Organism: Brassica rapa ssp. Pekinensis
Source: ChinesecabbageCyc enzyme list, placed on PMN pathways by enzyme name (computationally predicted pathway/genome database)

Reaction steps:
1. GDP-α-D-mannose => GDP-4-dehydro-α-D-rhamnose + H2O (EC 4.2.1.47)
   enzyme: GDP-mannose 4,6-dehydratase, encoded by BRAA09G009900.3.5C, BRAA03G045930.3.5C, BRAA09G044240.3.5C, BRAA01G022730.3.5C, BRAA07G018110.3.5C, BRAA02G047700.3.5C
2. GDP-4-dehydro-α-D-rhamnose => GDP-4-dehydro-6-deoxy-β-L-galactose (EC 5)
   enzyme: GDP-L-fucose synthase, encoded by BRAA06G013780.3.5C, BRAA07G038450.3.5C
3. GDP-4-dehydro-6-deoxy-β-L-galactose + NADPH + H+ => GDP-β-L-fucose + NADP+ (EC 1)
   enzyme: GDP-L-fucose synthase, encoded by BRAA06G013780.3.5C, BRAA07G038450.3.5C

Genes (8): BRAA09G009900.3.5C, BRAA03G045930.3.5C, BRAA09G044240.3.5C, BRAA01G022730.3.5C, BRAA07G018110.3.5C, BRAA02G047700.3.5C, BRAA06G013780.3.5C, BRAA07G038450.3.5C

This is the pathway GDP-L-fucose biosynthesis I (from GDP-D-mannose)

Identifier: PWY-66
Synonyms: GDP-L-fucose biosynthesis I (de novo synthesis)
Pathway class: GDP-sugar Biosynthesis
Linked pathways: GDP-α-D-mannose -> GDP-mannose biosynthesis; GDP-α-D-mannose -> GDP-mannose biosynthesis
Evidence in the reference record: experimental

Summary (from the reference record of this pathway):
General Information: L-Fucose is an important monosaccharide found in a diverse array of organisms. It is a carbohydrate component of bacterial lipopolysaccharides, mammalian and plant glycoproteins (such as the human antigenic glycoproteins or glycolipids of erythrocyte membranes) and various plant cell wall polysaccharides. It is found in xyloglucans and rhamnogalacturonans I and II. Fucosylation is performed by fucosyltransferases which require the activated form GDP-L-fucose (GDP-Fuc) as the donor substrate. The formation of UDP-Fuc occurs via two routes: a) a de novo synthesis route from GDP-D-mannose (this pathway), and b) a salvage pathway leading to the formation of UDP-Fuc from free L-fucose (GDP-L-fucose biosynthesis II (from L-fucose)). Key Notes on the Enzymes: The de novo synthesis of GDP-Fuc from GDP-D-mannose (GDP-Man) comprises three catalytic steps, a 4,6-dehydration, a 3,5-epimerization, and a 4-reduction. The first reaction step is catalyzed by GDP-D-mannose-4,6-dehydratase which involved the formation of the intermediate GDP-4-keto-6-deoxy-D-mannose. In Arabidopsis, the MUR1 encodes a protein which was shown to possess this catalytic activity. In Arabidopsis, E.coli and humans, the second and third reactions steps have been shown to be catalyzed by a single bifunctional polypeptide: GDP-4-keto-6-deoxymannose-3,5-epimerase-4-reductase [PMID 12881408, 9525924, 8910301]. The coexpression of Arabidopsis thaliana MUR1 and GER1 (encoding for GDP-4-keto-6-deoxymannose-3,5-epimerase-4-reductase) genes in yeast cells led to the production of GDP-Fuc from GDP-Man [PMID 12881408].
